A KEGG organism pathway
Organism: Pseudomonas taiwanensis (Prokaryotes > Bacteria > other Gammaproteobacteria > Pseudomonas)
The steps and any description are KEGG's general ones. This genome's genes are matched to them by orthology.

Reaction sequence 1 (genes listed for only part of it)
1) Palmitoyl-CoA => trans-Hexadec-2-enoyl-CoA. Palmitoyl-CoA + FAD <=> trans-Hexadec-2-enoyl-CoA + FADH2 (R01279, EC 1.3.8.7, 1.3.99.-). Catalysed by acyl-CoA dehydrogenase: ICN73_16260, ICN73_22475; acyl-CoA dehydrogenase: ICN73_13735.
2) trans-Hexadec-2-enoyl-CoA <=> (S)-3-Hydroxyhexadecanoyl-CoA. (S)-3-Hydroxyhexadecanoyl-CoA <=> trans-Hexadec-2-enoyl-CoA + H2O (R04738, EC 4.2.1.17). Catalysed by enoyl-CoA hydratase: ICN73_19425, ICN73_15290; 3-hydroxyacyl-CoA dehydrogenase / enoyl-CoA hydratase / 3-hydroxybutyryl-CoA epimerase / enoyl-CoA isomerase: fadB (ICN73_14865).
3) (S)-3-Hydroxyhexadecanoyl-CoA <=> 3-Oxopalmitoyl-CoA. (S)-3-Hydroxyhexadecanoyl-CoA + NAD+ <=> 3-Oxopalmitoyl-CoA + NADH + H+ (R04737, EC 1.1.1.35). Catalysed by 3-hydroxyacyl-CoA dehydrogenase / enoyl-CoA hydratase / 3-hydroxybutyryl-CoA epimerase / enoyl-CoA isomerase: fadB.
4) 3-Oxopalmitoyl-CoA <=> Tetradecanoyl-CoA + Acetyl-CoA. Tetradecanoyl-CoA + Acetyl-CoA <=> CoA + 3-Oxopalmitoyl-CoA (R03991, EC 2.3.1.16). Catalysed by acetyl-CoA acyltransferase: fadA (ICN73_14870).
5) Tetradecanoyl-CoA => trans-Tetradec-2-enoyl-CoA. Tetradecanoyl-CoA + FAD <=> trans-Tetradec-2-enoyl-CoA + FADH2 (R03990, EC 1.3.8.7, 1.3.99.-). Catalysed by acyl-CoA dehydrogenase: ICN73_16260, ICN73_22475; acyl-CoA dehydrogenase: ICN73_13735.
6) trans-Tetradec-2-enoyl-CoA <=> (S)-3-Hydroxytetradecanoyl-CoA. (S)-3-Hydroxytetradecanoyl-CoA <=> trans-Tetradec-2-enoyl-CoA + H2O (R04740, EC 4.2.1.17). Catalysed by enoyl-CoA hydratase: ICN73_19425, ICN73_15290; 3-hydroxyacyl-CoA dehydrogenase / enoyl-CoA hydratase / 3-hydroxybutyryl-CoA epimerase / enoyl-CoA isomerase: fadB.
7) (S)-3-Hydroxytetradecanoyl-CoA <=> 3-Oxotetradecanoyl-CoA. (S)-3-Hydroxytetradecanoyl-CoA + NAD+ <=> 3-Oxotetradecanoyl-CoA + NADH (R04739, EC 1.1.1.35). Catalysed by 3-hydroxyacyl-CoA dehydrogenase / enoyl-CoA hydratase / 3-hydroxybutyryl-CoA epimerase / enoyl-CoA isomerase: fadB.
8) 3-Oxotetradecanoyl-CoA <=> Lauroyl-CoA + Acetyl-CoA. Lauroyl-CoA + Acetyl-CoA <=> CoA + 3-Oxotetradecanoyl-CoA (R03858, EC 2.3.1.16). Catalysed by acetyl-CoA acyltransferase: fadA.
9) Lauroyl-CoA => 2-trans-Dodecenoyl-CoA. Lauroyl-CoA + FAD <=> 2-trans-Dodecenoyl-CoA + FADH2 (R03857, EC 1.3.8.7, 1.3.99.-). Catalysed by acyl-CoA dehydrogenase: ICN73_16260, ICN73_22475; acyl-CoA dehydrogenase: ICN73_13735.
10) 2-trans-Dodecenoyl-CoA <=> (S)-3-Hydroxydodecanoyl-CoA. (S)-3-Hydroxydodecanoyl-CoA <=> 2-trans-Dodecenoyl-CoA + H2O (R04170, EC 4.2.1.17). Catalysed by enoyl-CoA hydratase: ICN73_19425, ICN73_15290; 3-hydroxyacyl-CoA dehydrogenase / enoyl-CoA hydratase / 3-hydroxybutyryl-CoA epimerase / enoyl-CoA isomerase: fadB.
11) (S)-3-Hydroxydodecanoyl-CoA <=> 3-Oxododecanoyl-CoA. (S)-3-Hydroxydodecanoyl-CoA + NAD+ <=> 3-Oxododecanoyl-CoA + NADH + H+ (R04741, EC 1.1.1.35). Catalysed by 3-hydroxyacyl-CoA dehydrogenase / enoyl-CoA hydratase / 3-hydroxybutyryl-CoA epimerase / enoyl-CoA isomerase: fadB.
12) 3-Oxododecanoyl-CoA <=> Decanoyl-CoA + Acetyl-CoA. Decanoyl-CoA + Acetyl-CoA <=> CoA + 3-Oxododecanoyl-CoA (R04742, EC 2.3.1.16). Catalysed by acetyl-CoA acyltransferase: fadA.
13) Decanoyl-CoA => trans-Dec-2-enoyl-CoA. Decanoyl-CoA + FAD <=> trans-Dec-2-enoyl-CoA + FADH2 (R04754, EC 1.3.8.7, 1.3.99.-). Catalysed by acyl-CoA dehydrogenase: ICN73_16260, ICN73_22475; acyl-CoA dehydrogenase: ICN73_13735.
14) trans-Dec-2-enoyl-CoA <=> (S)-Hydroxydecanoyl-CoA. (S)-Hydroxydecanoyl-CoA <=> trans-Dec-2-enoyl-CoA + H2O (R04744, EC 4.2.1.17). Catalysed by enoyl-CoA hydratase: ICN73_19425, ICN73_15290; 3-hydroxyacyl-CoA dehydrogenase / enoyl-CoA hydratase / 3-hydroxybutyryl-CoA epimerase / enoyl-CoA isomerase: fadB.
15) (S)-Hydroxydecanoyl-CoA <=> 3-Oxodecanoyl-CoA. Reaction R04743. No gene is listed for this step.
16) 3-Oxodecanoyl-CoA <=> Octanoyl-CoA + Acetyl-CoA. Octanoyl-CoA + Acetyl-CoA <=> CoA + 3-Oxodecanoyl-CoA (R03778, EC 2.3.1.16). Catalysed by acetyl-CoA acyltransferase: fadA.
17) Octanoyl-CoA => trans-Oct-2-enoyl-CoA. Octanoyl-CoA + FAD <=> trans-Oct-2-enoyl-CoA + FADH2 (R03777, EC 1.3.8.7, 1.3.99.-). Catalysed by acyl-CoA dehydrogenase: ICN73_16260, ICN73_22475; acyl-CoA dehydrogenase: ICN73_13735.
18) trans-Oct-2-enoyl-CoA <=> (S)-3-Hydroxyoctanoyl-CoA. (S)-3-Hydroxyoctanoyl-CoA <=> trans-Oct-2-enoyl-CoA + H2O (R04746, EC 4.2.1.17). Catalysed by enoyl-CoA hydratase: ICN73_19425, ICN73_15290; 3-hydroxyacyl-CoA dehydrogenase / enoyl-CoA hydratase / 3-hydroxybutyryl-CoA epimerase / enoyl-CoA isomerase: fadB.
19) (S)-3-Hydroxyoctanoyl-CoA <=> 3-Oxooctanoyl-CoA. (S)-3-Hydroxyoctanoyl-CoA + NAD+ <=> 3-Oxooctanoyl-CoA + NADH + H+ (R04745, EC 1.1.1.35). Catalysed by 3-hydroxyacyl-CoA dehydrogenase / enoyl-CoA hydratase / 3-hydroxybutyryl-CoA epimerase / enoyl-CoA isomerase: fadB.
20) 3-Oxooctanoyl-CoA <=> Hexanoyl-CoA + Acetyl-CoA. Hexanoyl-CoA + Acetyl-CoA <=> CoA + 3-Oxooctanoyl-CoA (R04747, EC 2.3.1.16). Catalysed by acetyl-CoA acyltransferase: fadA.
21) Hexanoyl-CoA => trans-Hex-2-enoyl-CoA. Hexanoyl-CoA + FAD <=> trans-Hex-2-enoyl-CoA + FADH2 (R04751, EC 1.3.8.1, 1.3.8.7, 1.3.99.-). Catalysed by butyryl-CoA dehydrogenase: ICN73_15285; acyl-CoA dehydrogenase: ICN73_16260, ICN73_22475; acyl-CoA dehydrogenase: ICN73_13735.
22) trans-Hex-2-enoyl-CoA <=> (S)-Hydroxyhexanoyl-CoA. (S)-Hydroxyhexanoyl-CoA <=> trans-Hex-2-enoyl-CoA + H2O (R04749, EC 4.2.1.17). Catalysed by enoyl-CoA hydratase: ICN73_19425, ICN73_15290; 3-hydroxyacyl-CoA dehydrogenase / enoyl-CoA hydratase / 3-hydroxybutyryl-CoA epimerase / enoyl-CoA isomerase: fadB.
23) (S)-Hydroxyhexanoyl-CoA <=> 3-Oxohexanoyl-CoA. (S)-Hydroxyhexanoyl-CoA + NAD+ <=> 3-Oxohexanoyl-CoA + NADH + H+ (R04748, EC 1.1.1.35). Catalysed by 3-hydroxyacyl-CoA dehydrogenase / enoyl-CoA hydratase / 3-hydroxybutyryl-CoA epimerase / enoyl-CoA isomerase: fadB.
24) 3-Oxohexanoyl-CoA <=> Butanoyl-CoA + Acetyl-CoA. Acetyl-CoA + Butanoyl-CoA <=> CoA + 3-Oxohexanoyl-CoA (R01177, EC 2.3.1.16, 2.3.1.9). Catalysed by acetyl-CoA C-acetyltransferase: ICN73_22620, ICN73_03550, ICN73_10645, ICN73_14440, ICN73_15280; acetyl-CoA acyltransferase: fadA.
25) Butanoyl-CoA => Crotonoyl-CoA. Butanoyl-CoA + FAD <=> FADH2 + Crotonoyl-CoA (R01175, EC 1.3.8.1, 1.3.8.7, 1.3.99.-). Catalysed by butyryl-CoA dehydrogenase: ICN73_15285; acyl-CoA dehydrogenase: ICN73_16260, ICN73_22475; acyl-CoA dehydrogenase: ICN73_13735.
26) Crotonoyl-CoA <=> (S)-3-Hydroxybutanoyl-CoA. (S)-3-Hydroxybutanoyl-CoA <=> Crotonoyl-CoA + H2O (R03026, EC 4.2.1.17). Catalysed by enoyl-CoA hydratase: ICN73_19425, ICN73_15290; 3-hydroxyacyl-CoA dehydrogenase / enoyl-CoA hydratase / 3-hydroxybutyryl-CoA epimerase / enoyl-CoA isomerase: fadB.
27) (S)-3-Hydroxybutanoyl-CoA <=> Acetoacetyl-CoA. (S)-3-Hydroxybutanoyl-CoA + NAD+ <=> Acetoacetyl-CoA + NADH + H+ (R01975, EC 1.1.1.35). Catalysed by 3-hydroxyacyl-CoA dehydrogenase / enoyl-CoA hydratase / 3-hydroxybutyryl-CoA epimerase / enoyl-CoA isomerase: fadB.
28) Acetoacetyl-CoA <=> Acetyl-CoA. 2 Acetyl-CoA <=> CoA + Acetoacetyl-CoA (R00238, EC 2.3.1.16, 2.3.1.9). Catalysed by acetyl-CoA C-acetyltransferase: ICN73_22620, ICN73_03550, ICN73_10645, ICN73_14440, ICN73_15280; acetyl-CoA acyltransferase: fadA.

Further reactions
* Hexadecanoic acid <=> Palmitoyl-CoA. ATP + Hexadecanoic acid + CoA <=> AMP + Palmitoyl-CoA + Diphosphate (R01280, EC 6.2.1.3). Catalysed by long-chain-fatty-acid---CoA ligase: ICN73_25945, ICN73_25950.
* (S)-3-Hydroxybutanoyl-CoA <=> (R)-3-Hydroxybutanoyl-CoA (R03276, EC 5.1.2.3). Catalysed by 3-hydroxyacyl-CoA dehydrogenase / enoyl-CoA hydratase / 3-hydroxybutyryl-CoA epimerase / enoyl-CoA isomerase: fadB.
* Glutaryl-CoA => Crotonoyl-CoA. Glutaryl-CoA + FAD <=> FADH2 + Crotonoyl-CoA + CO2 (R02487, EC 1.3.8.6). Catalysed by glutaryl-CoA dehydrogenase: ICN73_05835.
* cis,cis-3,6-Dodecadienoyl-CoA <=> trans,cis-Lauro-2,6-dienoyl-CoA (R04756, EC 5.3.3.8). Catalysed by 3-hydroxyacyl-CoA dehydrogenase / enoyl-CoA hydratase / 3-hydroxybutyryl-CoA epimerase / enoyl-CoA isomerase: fadB.
* Primary alcohol <=> Aldehyde. Primary alcohol + NAD+ <=> Aldehyde + NADH + H+ (R00623, EC 1.1.1.1). Catalysed by S-(hydroxymethyl)glutathione dehydrogenase / alcohol dehydrogenase: ICN73_12305; alcohol dehydrogenase, propanol-preferring: adhP (ICN73_22980).
* Aldehyde <=> Fatty acid. Aldehyde + NAD+ + H2O <=> Fatty acid + NADH + H+ (R00631, EC 1.2.1.3). Catalysed by aldehyde dehydrogenase (NAD+): ICN73_17055, ICN73_22450.
* Oxidized rubredoxin => Reduced rubredoxin. 2 Reduced rubredoxin + NAD+ + H+ <=> 2 Oxidized rubredoxin + NADH (R02000, EC 1.18.1.1). Catalysed by rubredoxin---NAD+ reductase: ICN73_06850.

This pathway is Fatty acid degradation - Pseudomonas taiwanensis.
KEGG pathway ptai00071
Class: Metabolism > Lipid metabolism

Modules complete in this genome
* beta-Oxidation, acyl-CoA synthesis (M00086)
* beta-Oxidation (M00087)
